Glycosylphosphatidylinositol-anchor biosynthesis in Odontophorus gujanensis

Class: Glycolipid biosynthesis. Proteins placed by automatic annotation (unreviewed entries).

Member: phosphatidylinositol N-acetylglucosaminyltransferase (EC 2.4.1.198). Genes: Piga (ODOGUJ_R01856, A0A7K9YDQ6)
  a 1,2-diacyl-sn-glycero-3-phospho-(1D-myo-inositol) + UDP-N-acetyl-alpha-D-glucosamine = a 6-(N-acetyl-alpha-D-glucosaminyl)-1-(1,2-diacyl-sn-glycero-3-phospho)-1D-myo-inositol + UDP + H(+) [RHEA:14789]
Other members. Genes: Pigs (ODOGUJ_R00730, A0A7K9Y2K6), Pigh (ODOGUJ_R10624, A0A7K9Y5E3), Pigw (ODOGUJ_R06383, A0A7K9YAB4), Pigv (ODOGUJ_R03164, A0A7K9YB15), Pigu (ODOGUJ_R12436, A0A7K9YD32), Pign (ODOGUJ_R07111, A0A7K9YHR8), Pigm (ODOGUJ_R01105, A0A7K9YKS1), Pigc (ODOGUJ_R11122, A0A7K9YPA8), Pigp (ODOGUJ_R07664, A0A7K9YQ70), Pigf (ODOGUJ_R07219, A0A7K9YQI6), Pigk (ODOGUJ_R05070, A0A7K9YVI5), Pigx (ODOGUJ_R07317, A0A7K9YZ19), Pigo (ODOGUJ_R03584, A0A7K9Z0J0)
